5,6,7,8-tetrahydromethanopterin biosynthesis in Sulfuracidifex metallicus DSM 6482 = JCM 9184

Class: Cofactor biosynthesis. Proteins placed by automatic annotation (unreviewed entries).

Member: beta-ribofuranosylphenol 5'-phosphate synthase (EC 2.4.2.54). Genes: GC250_00930 (A0A6A9QIL3)
  5-phospho-alpha-D-ribose 1-diphosphate + 4-hydroxybenzoate + H(+) = 4-(beta-D-ribofuranosyl)phenol 5'-phosphate + CO2 + diphosphate [RHEA:48556]
